Organism: Candidatus Jettenia caeni. Proteins placed by automatic annotation (unreviewed entries).

Sub-pathway: menaquinol from 1,4-dihydroxy-2-naphthoate
Step 2 of 2: demethylmenaquinone methyltransferase (EC 2.1.1.163). Genes: menG (KSU1_C1424, I3IMS5)
  a 2-demethylmenaquinol + S-adenosyl-L-methionine = a menaquinol + S-adenosyl-L-homocysteine + H(+) [RHEA:42640]

Not placed at a step:
Member: futalosine hydrolase (EC 3.2.2.26). Genes: mqnB (KSU1_C1155, I3IM06)
  futalosine + H2O = dehypoxanthine futalosine + hypoxanthine [RHEA:25904]
Member: aminodeoxyfutalosine synthase (EC 2.5.1.120). Genes: mqnE (KSU1_D0233, I3IP97)
  3-[(1-carboxyvinyl)-oxy]benzoate + S-adenosyl-L-methionine + H2O = 6-amino-6-deoxyfutalosine + hydrogencarbonate + L-methionine + H(+) [RHEA:33075]
Member: cyclic dehypoxanthinyl futalosine synthase (EC 1.21.98.1). Genes: mqnC (KSU1_C1265, I3IMB6)
  dehypoxanthine futalosine + S-adenosyl-L-methionine = cyclic dehypoxanthinylfutalosinate + 5'-deoxyadenosine + L-methionine + H(+) [RHEA:33083]
Member: 5,8-dihydroxy-2-naphthoate synthase (EC 4.1.99.29). Genes: mqnD (KSU1_C1154, I3IM05)
  cyclic dehypoxanthinylfutalosinate = 1,4-dihydroxy-6-naphthoate + dihydroxyacetone [RHEA:33087]
Member: chorismate dehydratase (EC 4.2.1.151). Genes: mqnA (KSU1_C1266, I3IMB7)
  chorismate = 3-[(1-carboxyvinyl)-oxy]benzoate + H2O [RHEA:40051]

Pathway: menaquinone biosynthesis (quinol/quinone metabolism) in Candidatus Jettenia caeni.
